# External stimuli response > light > UV-A/blue light > zeitlupe-mediated photoperception > substrate adaptor of SCF E3 ubiquitin ligase complex (ADO)

Organism: Calamus simplicifolius
Source: MapMan bin assignment (PLAZA 5.0)

Genes assigned to this bin (3):
- CALSI_Maker00025652
- CALSI_Maker00030501
- CALSI_Maker00030965

Identifier: 26.1.2.3.1
Parent bin: External stimuli response > light > UV-A/blue light > zeitlupe-mediated photoperception
